Organism: Schizosaccharomyces pombe

Inferred computationally, by protein orthology, from the curated human pathway; names of forms and residue numbers follow that pathway's proteins.

Steps:

Reaction 1: Activation of PAKs by RAC1 and CDC42
Reaction: CDC42:GTP [plasma membrane] + PAK1,2,3 dimer [cytosol] → PAK1,2,3 [cytosol] + PAK1,2,3:CDC42:GTP, RAC1:GTP [plasma membrane]
Where:
  CDC42:GTP = complex of CDC42, GTP
  PAK1,2,3 dimer = any of PAK1 dimer, PAK2 dimer, PAK3 dimer
  PAK1 dimer = complex of 2 Homologues of PAK1
  Homologues of PAK1 = any of PAK1 (shk1), PAK1 (shk2)
  PAK2 dimer = complex of 2 Homologues of PAK2
  Homologues of PAK2 = any of PAK2 (shk1), PAK2 (shk2)
  PAK3 dimer = complex of 2 PAK3 (shk1)
  PAK1,2,3 = any of Homologues of PAK1, Homologues of PAK2, PAK3 (shk1)
  PAK1,2,3:CDC42:GTP, RAC1:GTP = complex of PAK1,2,3, CDC42:GTP
References, PMID: 9535855, 8107774, 19513348, 10470034, 7559638, 10975528, 11804587

Members (3): cdc42, shk1, shk2

Pathway: CD28 dependent Vav1 pathway
Reactome R-SPO-389359

Parent pathway: CD28 co-stimulation

References, PMID: 10849438, 15886116, 12670394, 12928366